Glycerophospholipid metabolism - Pseudodesulfovibrio mercurii
KEGG pathway ddn00564
Organism: Pseudodesulfovibrio mercurii (Prokaryotes > Bacteria > Thermodesulfobacteriota > Pseudodesulfovibrio)
The steps and any description are KEGG's general ones. This genome's genes are matched to them by orthology.
Only part of this genome's gene assignments is listed here.
Class: Metabolism > Lipid metabolism

Phosphatidylethanolamine (PE) biosynthesis, PA => PS => PE (module M00093, complete in this genome)
1) Phosphatidate => CDP-diacylglycerol. CTP + Phosphatidate <=> Diphosphate + CDP-diacylglycerol (R01799, EC 2.7.7.41). Catalysed by phosphatidate cytidylyltransferase: DND132_0007.
2) CDP-diacylglycerol => Phosphatidylserine. CDP-diacylglycerol + L-Serine <=> CMP + Phosphatidylserine (R01800, EC 2.7.8.8). Catalysed by CDP-diacylglycerol---serine O-phosphatidyltransferase: DND132_0726.
3) Phosphatidylserine => Phosphatidylethanolamine. Phosphatidylserine <=> Phosphatidylethanolamine + CO2 (R02055, EC 4.1.1.65). Catalysed by phosphatidylserine decarboxylase: DND132_0727.

Further reactions
* sn-Glycero-3-phosphocholine => sn-Glycerol 3-phosphate + Choline. sn-Glycero-3-phosphocholine + H2O <=> Choline + sn-Glycerol 3-phosphate (R01030, EC 3.1.4.46). Catalysed by glycerophosphoryl diester phosphodiesterase: DND132_1401.
* sn-Glycerol 3-phosphate <=> Glycerone phosphate. sn-Glycerol 3-phosphate + NAD+ <=> Glycerone phosphate + NADH + H+ (R00842, EC 1.1.1.94). Catalysed by glycerol-3-phosphate dehydrogenase (NAD(P)+): DND132_2673.
* 1-Acyl-sn-glycerol 3-phosphate => Phosphatidate. Phosphatidate + CoA <=> 1-Acyl-sn-glycerol 3-phosphate + Acyl-CoA (R02241, EC 2.3.1.51). Catalysed by 1-acyl-sn-glycerol-3-phosphate acyltransferase: DND132_0016.
* sn-Glycerol 3-phosphate <=> Glycerone phosphate. sn-Glycerol 3-phosphate + NADP+ <=> Glycerone phosphate + NADPH + H+ (R00844, EC 1.1.1.94). Catalysed by glycerol-3-phosphate dehydrogenase (NAD(P)+): DND132_2673.
* sn-Glycerol 3-phosphate => 1-Acyl-sn-glycerol 3-phosphate. Acyl phosphate + sn-Glycerol 3-phosphate <=> 1-Acyl-sn-glycerol 3-phosphate + Orthophosphate (R12241, EC 2.3.1.275). Catalysed by acyl phosphate:glycerol-3-phosphate acyltransferase: DND132_1077.
* Ethanolamine <=> Acetaldehyde. Ethanolamine <=> Acetaldehyde + Ammonia (R00749, EC 4.3.1.7). Catalysed by ethanolamine ammonia-lyase large subunit: DND132_1407; ethanolamine ammonia-lyase small subunit: DND132_1406.
* sn-Glycero-3-phosphoethanolamine => Ethanolamine + sn-Glycerol 3-phosphate. sn-Glycero-3-phosphoethanolamine + H2O <=> Ethanolamine + sn-Glycerol 3-phosphate (R01470, EC 3.1.4.46). Catalysed by glycerophosphoryl diester phosphodiesterase: DND132_1401.
* CDP-diacylglycerol => Phosphatidylglycerophosphate. CDP-diacylglycerol + sn-Glycerol 3-phosphate <=> CMP + Phosphatidylglycerophosphate (R01801, EC 2.7.8.5). Catalysed by CDP-diacylglycerol---glycerol-3-phosphate 3-phosphatidyltransferase: DND132_0257.
* Phosphatidylglycerophosphate => Phosphatidylglycerol. Phosphatidylglycerophosphate + H2O <=> Phosphatidylglycerol + Orthophosphate (R02029, EC 3.1.3.27). Catalysed by phosphatidylglycerophosphatase A: DND132_0604.
* CDP-diacylglycerol + Phosphatidylglycerol => Cardiolipin. Phosphatidylglycerol + CDP-diacylglycerol <=> Cardiolipin + CMP (R02030, EC 2.7.8.41). Catalysed by cardiolipin synthase (CMP-forming): DND132_0306.
* Phosphatidylglycerol => Cardiolipin. 2 Phosphatidylglycerol <=> Cardiolipin + Glycerol (R07390, EC 2.7.8.-). Catalysed by cardiolipin synthase A/B: DND132_0284.

Modules complete in this genome
* Phosphatidylethanolamine (PE) biosynthesis, PA => PS => PE (M00093)
